TRNA-queuosine biosynthesis in Pontibacter arcticus

Class: tRNA modification. Proteins placed by automatic annotation (unreviewed entries).

Member: tRNA-guanosine(34) preQ1 transglycosylase (EC 2.4.2.29). Genes: tgt (DP923_00380, A0A364RJG0)
  7-aminomethyl-7-carbaguanine + guanosine(34) in tRNA = 7-aminomethyl-7-carbaguanosine(34) in tRNA + guanine [RHEA:24104]
Member: S-adenosylmethionine:tRNA ribosyltransferase-isomerase (EC 2.4.99.17). Genes: queA (DP923_00250, A0A364RGT1), queA (DP923_03480, A0A364RIJ2)
  7-aminomethyl-7-carbaguanosine(34) in tRNA + S-adenosyl-L-methionine = epoxyqueuosine(34) in tRNA + adenine + L-methionine + 2 H(+) [RHEA:32155]
Member: epoxyqueuosine reductase (EC 1.17.99.6). Genes: queG (DP923_01615, A0A364RHN6)
  epoxyqueuosine(34) in tRNA + AH2 = queuosine(34) in tRNA + A + H2O [RHEA:32159]
